Organism: Agromyces agglutinans. Proteins placed by automatic annotation (unreviewed entries).

Sub-pathway: heme O from protoheme
Step 1 of 1: heme o synthase (EC 2.5.1.141). Genes: ctaB (GE115_01210, A0A6I2F1M9)
  heme b + (2E,6E)-farnesyl diphosphate + H2O = Fe(II)-heme o + diphosphate [RHEA:28070]

Pathway: heme O biosynthesis (porphyrin-containing compound metabolism) in Agromyces agglutinans.
